One subsystem of Clostridium_fungisolvens_TW1 (FreilichLab/Supplementary_methanogenesis), a genome-scale metabolic model of Clostridium fungisolvens: 4 reactions and 3 genes.
The model file names no subsystems; reactions are grouped by the subsystem or pathway that their identifiers have in BiGG, VMH, KEGG or MetaCyc, so a group may be only a fragment of its pathway.

1. N2 D 1 carboxylethyl L lysine NADP plus oxidoreductase L lysine forming, EC 1.5.1.16
   NADP + H2O + Lysopine <=> H+ + L-Lysine + NADPH + Pyruvate  (cytosol_0)
   Genes: fig_6666666_901739_peg_4394

2. L lysine carboxy lyase cadaverine forming, EC 4.1.1.18
   H+ + L-Lysine => Cadaverine + CO2  (cytosol_0)
   Genes: fig_6666666_901739_peg_2873

3. D-2,6-Diaminohexanoic acid 5,6-aminomutase, EC 5.4.3.4
   D-Lysine <=> 2,5-Diaminohexanoate  (cytosol_0)
   Genes: fig_6666666_901739_peg_1008

4. 6-Amino-2-oxohexanoate cyclation
   2-Oxo-6-aminocaproate => H+ + delta1-Piperideine-2-carboxylate + H2O  (cytosol_0)

Genes: fig_6666666_901739_peg_4394, fig_6666666_901739_peg_1008, fig_6666666_901739_peg_2873

Subsystem: Lysine degradation